Organism: Panicum hallii
Source: PhalliiCyc enzyme list, placed on PMN pathways by enzyme name (computationally predicted pathway/genome database)

Reaction steps:
1. 2 superoxide + 2 H+ => hydrogen peroxide + dioxygen (EC 1.15.1.1; location: periplasm (sensu Gram-negative Bacteria), cytosol)
   enzyme: superoxide dismutase, encoded by Pahal.4G348500, Pahal.5G434000, Pahal.3G340500, Pahal.8G189800, Pahal.9G465400, Pahal.9G551500, Pahal.6G266800, Pahal.6G305500, Pahal.2G487400
2. 2 hydrogen peroxide => 2 H2O + dioxygen (EC 1.11.1.6, 1.11.1.21; location: periplasm (sensu Gram-negative Bacteria), cytosol)
   enzyme: catalase, encoded by Pahal.4G006800, Pahal.9G617700, Pahal.1G011100
3. hydrogen peroxide + Fe2+ => hydroxyl radical + OH- + Fe3+ (spontaneous)
   follows step 1
4. 2 glutathione + hydrogen peroxide => glutathione disulfide + 2 H2O (EC 1.11.1.9)
   enzyme: glutathione peroxidase, encoded by Pahal.1G338500, Pahal.7G248600, Pahal.7G343100, Pahal.8G124800, Pahal.9G458900, Pahal.9G473400, Pahal.4G300000
   follows step 1

Genes (19): Pahal.4G348500, Pahal.5G434000, Pahal.3G340500, Pahal.8G189800, Pahal.9G465400, Pahal.9G551500, Pahal.6G266800, Pahal.6G305500, Pahal.2G487400, Pahal.4G006800, Pahal.9G617700, Pahal.1G011100, Pahal.1G338500, Pahal.7G248600, Pahal.7G343100, Pahal.8G124800, Pahal.9G458900, Pahal.9G473400, Pahal.4G300000

Pathway name: reactive oxygen species degradation

Identifier: DETOX1-PWY-1
Synonyms: removal of superoxide radicals
Pathway class: Reactive Oxygen Species Degradation
Sub-pathways: superoxide radicals degradation
Evidence in the reference record: computational
